A KEGG organism pathway
Organism: Xanthomonas vasicola pv. vasculorum (Prokaryotes > Bacteria > other Gammaproteobacteria > Xanthomonas)
The steps and any description are KEGG's general ones. This genome's genes are matched to them by orthology.

Reactions
- Succinate + Quinone => Fumarate + Hydroquinone. Quinone + Succinate <=> Hydroquinone + Fumarate (R02164, EC 1.3.5.1). Catalysed by succinate dehydrogenase flavoprotein subunit: C7V42_11195; succinate dehydrogenase iron-sulfur subunit: C7V42_11205; succinate dehydrogenase cytochrome b subunit: sdhC (C7V42_11185); succinate dehydrogenase membrane anchor subunit: sdhD (C7V42_11190).
- Ubiquinone + NADH + H+ => Ubiquinol + NAD+. Ubiquinone + NADH + H+ + 4 H+ <=> Ubiquinol + NAD+ + 4 H+ (R11945, EC 7.1.1.2). Catalysed by NADH-quinone oxidoreductase subunit A: C7V42_13750; NADH-quinone oxidoreductase subunit B: C7V42_13745; NADH-quinone oxidoreductase subunit C: C7V42_13740; NADH-quinone oxidoreductase subunit D: C7V42_13735; NADH-quinone oxidoreductase subunit E: C7V42_13730; NADH-quinone oxidoreductase subunit F: C7V42_13725; NADH-quinone oxidoreductase subunit G: nuoG (C7V42_13720); NADH-quinone oxidoreductase subunit H: C7V42_13715; NADH-quinone oxidoreductase subunit I: C7V42_13710; NADH-quinone oxidoreductase subunit J: C7V42_13705; NADH-quinone oxidoreductase subunit K: C7V42_13700; NADH-quinone oxidoreductase subunit L: C7V42_13695; NADH-quinone oxidoreductase subunit M: C7V42_13690; NADH-quinone oxidoreductase subunit N: C7V42_13685.

Other genes on the map
- C7V42_19640: NAD(P)/FAD-dependent oxidoreductase [K03885; EC 1.6.5.9]
- petA (C7V42_09995): ubiquinol-cytochrome c reductase iron-sulfur subunit [K00411; EC 7.1.1.8]
- C7V42_10000: cytochrome b [K00412]
- C7V42_10005: cytochrome c1 [K00413]
- C7V42_19950: protoheme IX farnesyltransferase [K02257; EC 2.5.1.141]
- cyoD (C7V42_06830): cytochrome o ubiquinol oxidase subunit IV [K02300]
- C7V42_19975: cytochrome c oxidase subunit 3 [K02276; EC 7.1.1.9]
- ctaD (C7V42_19990): cytochrome c oxidase subunit I [K02274; EC 7.1.1.9]
- coxB (C7V42_19995): cytochrome c oxidase subunit II [K02275; EC 7.1.1.9]
- C7V42_19980: cytochrome c oxidase assembly protein [K02258]
- C7V42_19955: heme A synthase [K02259; EC 1.17.99.9]
- cyoC (C7V42_06825): cytochrome o ubiquinol oxidase subunit III [K02299]
- cyoB (C7V42_06820): cytochrome o ubiquinol oxidase subunit I [K02298; EC 7.1.1.3]
- cyoA (C7V42_06815): ubiquinol oxidase subunit II [K02297; EC 7.1.1.3]
- C7V42_15245: cytochrome ubiquinol oxidase subunit I [K00425; EC 7.1.1.7]
- C7V42_19180: cytochrome ubiquinol oxidase subunit I [K00425; EC 7.1.1.7]
- cydB (C7V42_15240): cytochrome d ubiquinol oxidase subunit II [K00426; EC 7.1.1.7]
- cydB (C7V42_19185): cytochrome d ubiquinol oxidase subunit II [K00426; EC 7.1.1.7]
- C7V42_10460: cytochrome bd-I oxidase subunit CydX [K00424; EC 7.1.1.7]
- C7V42_09040: cytochrome C [K08738]
- C7V42_18710: ATP synthase subunit alpha [K02111; EC 7.1.2.2, 7.2.2.1]
- atpD (C7V42_18700): F0F1 ATP synthase subunit beta [K02112; EC 7.1.2.2, 7.2.2.1]
- C7V42_18705: ATP synthase subunit gamma [K02115]
- C7V42_18715: F0F1 ATP synthase subunit delta [K02113]
- C7V42_18695: F0F1 ATP synthase subunit epsilon [K02114]
- C7V42_18730: F0F1 ATP synthase subunit A [K02108]
- C7V42_18720: F0F1 ATP synthase subunit B [K02109]
- C7V42_18725: F0F1 ATP synthase subunit C [K02110]
- C7V42_17735: inorganic pyrophosphatase [K01507; EC 3.6.1.1]
- ppk1 (C7V42_05620): polyphosphate kinase 1 [K00937; EC 2.7.4.1]
- ppk2 (C7V42_05090): polyphosphate kinase 2 [K22468; EC 2.7.4.34]

Name of this pathway: Oxidative phosphorylation - Xanthomonas vasicola pv. vasculorum
KEGG pathway xva00190
Class: Metabolism > Energy metabolism

Modules complete in this genome
- Cytochrome bd ubiquinol oxidase (M00153)
- NADH:quinone oxidoreductase, prokaryotes (M00144)
- Succinate dehydrogenase, prokaryotes (M00149)
- Cytochrome bc1 complex respiratory unit (M00151)
- Cytochrome c oxidase, prokaryotes (M00155)
- Cytochrome o ubiquinol oxidase (M00417)
- F-type ATPase, prokaryotes and chloroplasts (M00157)
